MapMan bin: Phytohormone action > signalling peptides > CRP (cysteine-rich-peptide) category > EPF/EPFL-peptide activity > EPF-peptide co-receptor (TMM)
Species: Manihot esculenta
Database: MapMan bin assignment (MapMan store resource 540)
Identifier: 11.10.2.3.3
Parent bin: Phytohormone action > signalling peptides > CRP (cysteine-rich-peptide) category > EPF/EPFL-peptide activity

Genes assigned to this bin (5):
LOC110604366, LOC110608573, LOC110622383, LOC110627119, LOC110629741
